A KEGG organism pathway
Organism: Artibeus jamaicensis (Jamaican fruit-eating bat) (Eukaryotes > Animals > Mammals > Chiroptera)
Projected from a reference pathway through KEGG orthologs, so not all of it need apply to this organism.

Interactions and regulation (reference wiring, genes placed by orthology)
* PRNP changes state to PRNP.
* PRNP binds NCAM2/NCAM1 and LAMC1.
* PRNP activates STIP1 and FYN.
* PRNP indirectly activates SOD1/119036390 [SOD1].
* PRNP indirectly inhibits BAX.
* STIP1 activates 3',5'-Cyclic AMP.
* 3',5'-Cyclic AMP activates PRKACA/PRKACB.
* PRNP binds HSPA5.
* Calcium cation activates PPP3CB group (PPP3CB, PPP3CA, PPP3CC, PPP3R1, PPP3R2, 119054181 [PPP3R], 119063034 [PPP3R]).
* PPP3CB group activates BAD by dephosphorylation.
* PRNP inhibits HSPA5.
* PRNP indirectly activates RYR1/RYR2/RYR3 and ITPR1/ITPR2/ITPR3.
* HSPA5 inhibits EIF2AK3.
* EIF2AK3 activates EIF2S1/119040976 [EIF2S1].
* EIF2S1/119040976 [EIF2S1] activates ATF4/119045974 [ATF4].
* ATF4/119045974 [ATF4] induces expression of DDIT3.
* 119060799 [CASP12] activates CASP3.
* PRNP inhibits CACNA1B group (CACNA1B, CACNA1C, CACNA1D, CACNA1F, CACNA1S).
* PRNP inhibits the complex of PSMA6 group (PSMA6, PSMA2, PSMA4, PSMA8, PSMA7, PSMA5, PSMA1, PSMA3, PSMB6, PSMB7, PSMB3, PSMB2, PSMB5, PSMB1, PSMB4, 119056326 [PSMB6]) + PSMC2 group (PSMC2, PSMC1, PSMC4, PSMC6, PSMC3, PSMC5, PSMD2, PSMD1, PSMD3, PSMD9, PSMD12, PSMD11, PSMD6, PSMD7, PSMD13, PSMD4, PSMD14, PSMD8, ADRM1, SEM1, 119053912 [PSMC1], 119042328 [PSMC4], 119057991 [PSMD7], 119057823 [PSMD14], 119062394 [SHFM1]).
* APAF1 activates CASP9.
* CASP9 activates CASP3.
* 119035254 [CYC]/119035643 [CYC]/119045636 [CYC] activates CASP9.
* PRNP changes state to PRNP.
* PRNP changes state to PRNP.
* PRNP indirectly activates NOTCH1.
* PRNP activates CAV1/CAV2/CAV3.
* CAV1/CAV2/CAV3 activates FYN.
* FYN activates PIK3CA group (PIK3CA, PIK3CB, PIK3CD, PIK3R2, PIK3R3, PIK3R1).
* PIK3CA group activates PRKCD.
* PRKCD activates the complex of CYBB + 119047041 [CYBA] + NCF1 + NCF2 + RAC1/RAC2/119051762 [RAC1] + NCF4.
* The complex of CYBB + 119047041 [CYBA] + NCF1 + NCF2 + RAC1/RAC2/119051762 [RAC1] + NCF4 activates MAPK3/MAPK1.
* The complex of CYBB + 119047041 [CYBA] + NCF1 + NCF2 + RAC1/RAC2/119051762 [RAC1] + NCF4 activates Hydrogen peroxide/Superoxide.
* MAPK3/MAPK1 activates CREB1 group (CREB1, ATF2, ATF4, CREB3, CREB3L4, CREB3L3, CREB3L1, CREB3L2, CREB5, ATF6B, 119045974 [ATF4]).
* CREB1 group induces expression of EGR1.
* EGR1 induces expression of CCL5.
* PRNP activates GSK3B and CSNK2A2 group (CSNK2A2, CSNK2A1, CSNK2B, 119047018 [CSNK2A], 119061897 [CSNK2A]).
* CSNK2A2 group inhibits KIF5A group (KIF5A, KIF5B, KIF5C, KLC2, KLC3, KLC4, KLC1) by phosphorylation.
* GSK3B inhibits KIF5A group by phosphorylation.

Genes
* SDHA (119043356): succinate dehydrogenase [ubiquinone] flavoprotein subunit, mitochondrial isoform X1 [K00234; EC 1.3.5.1]
* 119040544: succinate dehydrogenase [ubiquinone] iron-sulfur subunit, mitochondrial-like [K00235; EC 1.3.5.1]
* SDHB (119049945): succinate dehydrogenase [ubiquinone] iron-sulfur subunit, mitochondrial isoform X1 [K00235; EC 1.3.5.1]
* SDHC (119052482): succinate dehydrogenase cytochrome b560 subunit, mitochondrial [K00236]
* SDHD (119056525): succinate dehydrogenase [ubiquinone] cytochrome b small subunit, mitochondrial [K00237]
* 119049098: cytochrome b-c1 complex subunit Rieske, mitochondrial [K00411; EC 7.1.1.8]
* 119049737: cytochrome b-c1 complex subunit Rieske, mitochondrial [K00411; EC 7.1.1.8]
* CYTB (808339): cytochrome b [K00412]
* 119054812: cytochrome c1-2, heme protein, mitochondrial [K00413]
* 119064722: cytochrome c1, heme protein, mitochondrial isoform X1 [K00413]
* 119036682: cytochrome b-c1 complex subunit 1, mitochondrial isoform X1 [K00414]
* 119056044: cytochrome b-c1 complex subunit 2, mitochondrial-like [K00415]
* 119057504: cytochrome b-c1 complex subunit 2, mitochondrial [K00415]
* 119052413: cytochrome b-c1 complex subunit 6, mitochondrial [K00416]
* 119037581: cytochrome b-c1 complex subunit 7 [K00417]
* 119038585: cytochrome b-c1 complex subunit 7 [K00417]
* 119037668: cytochrome b-c1 complex subunit 8 [K00418]
* 119038072: cytochrome b-c1 complex subunit 8-like [K00418]
* 119055148: cytochrome b-c1 complex subunit 9 [K00419]
* 119043944: cytochrome b-c1 complex subunit 10 [K00420]
* PIK3CA (119043036): phosphatidylinositol 4,5-bisphosphate 3-kinase catalytic subunit alpha isoform [K00922; EC 2.7.1.153]
* PIK3CB (119044861): phosphatidylinositol 4,5-bisphosphate 3-kinase catalytic subunit beta isoform isoform X1 [K00922; EC 2.7.1.153]
* PIK3CD (119064089): phosphatidylinositol 4,5-bisphosphate 3-kinase catalytic subunit delta isoform isoform X1 [K00922; EC 2.7.1.153]
* APAF1 (119060513): apoptotic protease-activating factor 1 isoform X1 [K02084]
* ATP8 (808344): ATP synthase F0 subunit 8 [K02125]
* ATP6 (808334): ATP synthase F0 subunit 6 [K02126]
* ATP5PB (119054530): ATP synthase F(0) complex subunit B1, mitochondrial [K02127]
* ATP5MC2 (119043527): ATP synthase F(0) complex subunit C2, mitochondrial [K02128]
* 119050909: LOW QUALITY PROTEIN: ATP synthase F(0) complex subunit C2, mitochondrial-like [K02128]
* ATP5MC1 (119052667): ATP synthase F(0) complex subunit C1, mitochondrial isoform X1 [K02128]
* ATP5MC3 (119057209): ATP synthase F(0) complex subunit C3, mitochondrial [K02128]
* ATP5PF (119056730): ATP synthase-coupling factor 6, mitochondrial [K02131]
* ATP5F1A (119063661): ATP synthase subunit alpha, mitochondrial [K02132]
* 119038717: ATP synthase subunit beta, mitochondrial [K02133; EC 7.1.2.2]
* ATP5F1B (119040325): ATP synthase subunit beta, mitochondrial [K02133; EC 7.1.2.2]
* 119042966: ATP synthase subunit beta, mitochondrial [K02133; EC 7.1.2.2]
* ATP5F1D (119044111): ATP synthase subunit delta, mitochondrial [K02134]
* 119061345: ATP synthase subunit delta, mitochondrial-like [K02134]
* ATP5F1E (119055371): ATP synthase subunit epsilon, mitochondrial [K02135]
* ATP5F1C (119052971): ATP synthase subunit gamma, mitochondrial isoform X1 [K02136]
* 119056972: ATP synthase subunit gamma, mitochondrial-like [K02136]
* ATP5PO (119035752): ATP synthase subunit O, mitochondrial [K02137]
* ATP5PD (119065275): ATP synthase subunit d, mitochondrial [K02138]
* BAD (119045448): bcl2-associated agonist of cell death isoform X1 [K02158]
* BAX (119037607): apoptosis regulator BAX isoform X1 [K02159]
* CASP3 (119036917): caspase-3 [K02187; EC 3.4.22.56]
* COX1 (808340): cytochrome c oxidase subunit I [K02256; EC 7.1.1.9]
* COX2 (808333): cytochrome c oxidase subunit II [K02261]
* COX3 (808342): cytochrome c oxidase subunit III [K02262]
* 119047065: cytochrome c oxidase subunit 4 isoform 1, mitochondrial [K02263]
* 119047719: cytochrome c oxidase subunit 4 isoform 2, mitochondrial [K02263]
* 119046558: cytochrome c oxidase subunit 5A, mitochondrial [K02264]
* 119053181: cytochrome c oxidase subunit 5B, mitochondrial-like [K02265]
* 119055996: cytochrome c oxidase subunit 5B, mitochondrial [K02265]
* 119038030: cytochrome c oxidase subunit 6A2, mitochondrial [K02266]
* 119057477: cytochrome c oxidase subunit 6A1, mitochondrial [K02266]
* 119044212: cytochrome c oxidase subunit 6B1 [K02267]
* 119047669: cytochrome c oxidase subunit 6B1-like [K02267]
* 119050774: cytochrome c oxidase subunit 6B1-like [K02267]
* 119051314: LOW QUALITY PROTEIN: cytochrome c oxidase subunit 6B1-like [K02267]
* 119054176: cytochrome c oxidase subunit 6B2-like [K02267]
* 119059934: cytochrome c oxidase subunit 6B2 [K02267]
* 119065432: cytochrome c oxidase subunit 6B1-like [K02267]
* 128627592: cytochrome c oxidase subunit 6B1-like [K02267]
* 119038600: cytochrome c oxidase subunit 6C [K02268]
* 119049825: cytochrome c oxidase subunit 7A1, mitochondrial isoform X1 [K02270]
* 119050898: cytochrome c oxidase subunit 7A2, mitochondrial [K02270]
* COX7A2L (119061534): cytochrome c oxidase subunit 7A-related protein, mitochondrial [K02270]
* 119039407: cytochrome c oxidase subunit 7B, mitochondrial-like [K02271]
* 119039459: cytochrome c oxidase subunit 7B, mitochondrial [K02271]
* 119046078: cytochrome c oxidase subunit 7B2, mitochondrial-like [K02271]
* 119052752: cytochrome c oxidase subunit 7C, mitochondrial [K02272]
* 119065249: cytochrome c oxidase subunit 7C, mitochondrial-like [K02272]
* 119045463: cytochrome c oxidase subunit 8A, mitochondrial [K02273]
* NOTCH1 (119036055): Notch 1 [K02599]
* PIK3R2 (119046830): phosphatidylinositol 3-kinase regulatory subunit beta [K02649]
* PIK3R3 (119052227): phosphatidylinositol 3-kinase regulatory subunit gamma isoform X1 [K02649]
* PIK3R1 (119053288): phosphatidylinositol 3-kinase regulatory subunit alpha isoform X1 [K02649]
* PSMA1 (119053088): proteasome subunit alpha type-1 [K02725; EC 3.4.25.1]
* PSMA2 (119034617): proteasome subunit alpha type-2 [K02726; EC 3.4.25.1]
* PSMA3 (119045120): proteasome subunit alpha type-3 [K02727; EC 3.4.25.1]
* PSMA4 (119057256): proteasome subunit alpha type-4 [K02728; EC 3.4.25.1]
* PSMA5 (119054563): proteasome subunit alpha type-5 [K02729; EC 3.4.25.1]
* PSMA6 (119042355): proteasome subunit alpha type-6 isoform X1 [K02730; EC 3.4.25.1]
* PSMA8 (119036180): proteasome subunit alpha-type 8 [K02731; EC 3.4.25.1]
* PSMA7 (119055344): proteasome subunit alpha type-7 [K02731; EC 3.4.25.1]
* PSMB1 (119034917): proteasome subunit beta type-1 [K02732; EC 3.4.25.1]
* PSMB2 (119052383): proteasome subunit beta type-2 [K02734; EC 3.4.25.1]
* PSMB3 (119045787): proteasome subunit beta type-3 [K02735; EC 3.4.25.1]
* PSMB4 (119048111): proteasome subunit beta type-4 [K02736; EC 3.4.25.1]
* PSMB5 (119037312): proteasome subunit beta type-5 [K02737; EC 3.4.25.1]
* PSMB6 (119043212): proteasome subunit beta type-6 [K02738; EC 3.4.25.1]
* 119056326: 20S proteasome subunit beta 1 [K02738; EC 3.4.25.1]
* PSMB7 (119062599): proteasome subunit beta type-7 [K02739; EC 3.4.25.1]
* PSMD2 (119056444): 26S proteasome non-ATPase regulatory subunit 2 [K03028]
* PSMD4 (119035018): 26S proteasome non-ATPase regulatory subunit 4 isoform X3 [K03029]
* PSMD14 (119045645): 26S proteasome non-ATPase regulatory subunit 14 [K03030]
* 119057823: 26S proteasome non-ATPase regulatory subunit 14 homolog [K03030]
* PSMD8 (119046729): 26S proteasome non-ATPase regulatory subunit 8 [K03031]
* PSMD1 (119054299): 26S proteasome non-ATPase regulatory subunit 1 [K03032]
* PSMD3 (119045752): 26S proteasome non-ATPase regulatory subunit 3 [K03033]
* PSMD12 (119036277): 26S proteasome non-ATPase regulatory subunit 12 [K03035]
* PSMD11 (119047838): 26S proteasome non-ATPase regulatory subunit 11 [K03036]
* PSMD6 (119042405): 26S proteasome non-ATPase regulatory subunit 6 [K03037]
* 119057991: 26S proteasome non-ATPase regulatory subunit 7 homolog A [K03038]
* PSMD7 (119061931): 26S proteasome non-ATPase regulatory subunit 7 [K03038]
* PSMD13 (119060970): 26S proteasome non-ATPase regulatory subunit 13 [K03039]
* PSMC2 (119065618): 26S proteasome regulatory subunit 7 [K03061]
* PSMC1 (119037883): 26S proteasome regulatory subunit 4 [K03062]
* 119053912: 26S proteasome regulatory subunit 4 homolog A [K03062]
* PSMC4 (119040442): 26S proteasome regulatory subunit 6B [K03063]
* 119042328: 26S proteasome regulatory subunit 6B homolog [K03063]
* PSMC6 (119056989): 26S proteasome regulatory subunit 10B [K03064]
* PSMC3 (119064475): 26S proteasome regulatory subunit 6A [K03065]
* PSMC5 (119036290): 26S proteasome regulatory subunit 8 [K03066]
* GSK3B (119059198): glycogen synthase kinase-3 beta isoform X1 [K03083; EC 2.7.11.26]
* CSNK2A2 (119046402): casein kinase II subunit alpha' [K03097; EC 2.7.11.1]
* 119047018: casein kinase II subunit alpha-2 [K03097; EC 2.7.11.1]
* CSNK2A1 (119047707): LOW QUALITY PROTEIN: casein kinase II subunit alpha [K03097; EC 2.7.11.1]
* 119061897: casein kinase II subunit alpha-2-like [K03097; EC 2.7.11.1]
* CSNK2B (119053760): casein kinase II subunit beta [K03115]
* TNF (119053704): tumor necrosis factor isoform X1 [K03156]
* EIF2S1 (119034800): eukaryotic translation initiation factor 2 subunit 1 [K03237]
* 119040976: eukaryotic translation initiation factor 2 subunit alpha [K03237]
* 119039490: heat shock cognate 70 kDa protein 2 [K03283]
* 119039566: heat shock 70 kDa protein 6 [K03283]
* HSPA8 (119044063): heat shock cognate 71 kDa protein [K03283]
* 119046069: heat shock cognate 70 kDa protein 2-like [K03283]
* 119048100: heat shock-related 70 kDa protein 2-like [K03283]
* 119051561: stromal 70 kDa heat shock-related protein, chloroplastic-like [K03283]
* 119053663: heat shock 70 kDa protein cognate 4 isoform X1 [K03283]
* 119053737: heat shock 70 kDa protein 1-like [K03283]
* 119053750: heat shock 70 kDa protein 1 [K03283]
* 119058044: heat shock cognate 70 kDa protein 2-like [K03283]
* 119059918: heat shock 70 kDa protein 7, chloroplastic-like [K03283]
* 119062443: heat shock 70 kDa protein 1A [K03283]
* ND1 (808336): NADH dehydrogenase subunit 1 [K03878; EC 7.1.1.2]
* ND2 (808337): NADH dehydrogenase subunit 2 [K03879; EC 7.1.1.2]
* ND3 (808335): NADH dehydrogenase subunit 3 [K03880; EC 7.1.1.2]
* ND4 (808341): NADH dehydrogenase subunit 4 [K03881; EC 7.1.1.2]
* ND4L (808338): NADH dehydrogenase subunit 4L [K03882; EC 7.1.1.2]
* ND5 (808343): NADH dehydrogenase subunit 5 [K03883; EC 7.1.1.2]
* ND6 (808345): NADH dehydrogenase subunit 6 [K03884; EC 7.1.1.2]
* 119049214: NADH-ubiquinone oxidoreductase 75 kDa subunit, mitochondrial-like [K03934; EC 7.1.1.2]
* NDUFS1 (119064342): NADH-ubiquinone oxidoreductase 75 kDa subunit, mitochondrial [K03934; EC 7.1.1.2]
* 119038933: NADH-ubiquinone oxidoreductase 49 kDa subunit-like [K03935; EC 7.1.1.2]
* NDUFS2 (119052562): NADH dehydrogenase [ubiquinone] iron-sulfur protein 2, mitochondrial [K03935; EC 7.1.1.2]
* NDUFS3 (119064429): NADH dehydrogenase [ubiquinone] iron-sulfur protein 3, mitochondrial [K03936; EC 7.1.1.2]
* NDUFS4 (119049168): NADH dehydrogenase [ubiquinone] iron-sulfur protein 4, mitochondrial [K03937]
* NDUFS5 (119052496): NADH dehydrogenase [ubiquinone] iron-sulfur protein 5 [K03938]
* NDUFS6 (119043399): NADH dehydrogenase [ubiquinone] iron-sulfur protein 6, mitochondrial [K03939]
* 119043734: probable NADH dehydrogenase [ubiquinone] iron-sulfur protein 7, mitochondrial [K03940; EC 7.1.1.2]
* NDUFS7 (119044196): NADH dehydrogenase [ubiquinone] iron-sulfur protein 7, mitochondrial isoform X1 [K03940; EC 7.1.1.2]
* NDUFS8 (119041917): NADH dehydrogenase [ubiquinone] iron-sulfur protein 8, mitochondrial [K03941; EC 7.1.1.2]
* NDUFV1 (119041886): NADH dehydrogenase [ubiquinone] flavoprotein 1, mitochondrial [K03942; EC 7.1.1.2]
* 119047858: NADH dehydrogenase [ubiquinone] flavoprotein 1, mitochondrial-like [K03942; EC 7.1.1.2]
* 119062765: NADH dehydrogenase [ubiquinone] flavoprotein 1, mitochondrial [K03942; EC 7.1.1.2]
* NDUFV2 (119047547): NADH dehydrogenase [ubiquinone] flavoprotein 2, mitochondrial [K03943; EC 7.1.1.2]
* NDUFV3 (119048802): NADH dehydrogenase [ubiquinone] flavoprotein 3, mitochondrial isoform X1 [K03944]
* NDUFA1 (119060097): NADH dehydrogenase [ubiquinone] 1 alpha subcomplex subunit 1 [K03945]
* NDUFA2 (119051031): NADH dehydrogenase [ubiquinone] 1 alpha subcomplex subunit 2 [K03946]
* NDUFA3 (119035990): NADH dehydrogenase [ubiquinone] 1 alpha subcomplex subunit 3 [K03947]
* 119058578: NADH dehydrogenase [ubiquinone] 1 alpha subcomplex subunit 3-like [K03947]
* COXFA4L2 (119035650): NADH dehydrogenase [ubiquinone] 1 alpha subcomplex subunit 4-like 2 [K03948]
* COXFA4 (119065356): cytochrome c oxidase subunit NDUFA4 [K03948]
* 119047844: NADH dehydrogenase [ubiquinone] 1 alpha subcomplex subunit 5-like [K03949]
* NDUFA5 (119052577): NADH dehydrogenase [ubiquinone] 1 alpha subcomplex subunit 5 [K03949]
* NDUFA6 (119060175): LOW QUALITY PROTEIN: NADH dehydrogenase [ubiquinone] 1 alpha subcomplex subunit 6 [K03950]
* 119058701: LOW QUALITY PROTEIN: NADH dehydrogenase [ubiquinone] 1 alpha subcomplex subunit 7-like [K03951]
* NDUFA7 (119059324): NADH dehydrogenase [ubiquinone] 1 alpha subcomplex subunit 7 [K03951]
* NDUFA8 (119046902): NADH dehydrogenase [ubiquinone] 1 alpha subcomplex subunit 8 [K03952]
* 119046884: NADH dehydrogenase [ubiquinone] 1 alpha subcomplex subunit 9, mitochondrial-like [K03953]
* NDUFA9 (119054863): NADH dehydrogenase [ubiquinone] 1 alpha subcomplex subunit 9, mitochondrial [K03953]
* NDUFA10 (119061047): NADH dehydrogenase [ubiquinone] 1 alpha subcomplex subunit 10, mitochondrial isoform X1 [K03954]
* NDUFAB1 (119059248): acyl carrier protein, mitochondrial [K03955]
* 119062380: acyl carrier protein, mitochondrial-like [K03955]
* NDUFA11 (119063810): NADH dehydrogenase [ubiquinone] 1 alpha subcomplex subunit 11 [K03956]
* NDUFB1 (119037973): NADH dehydrogenase [ubiquinone] 1 beta subcomplex subunit 1 isoform X1 [K03957]
* NDUFB2 (119044477): NADH dehydrogenase [ubiquinone] 1 beta subcomplex subunit 2, mitochondrial isoform X1 [K03958]
* NDUFB3 (119065520): NADH dehydrogenase [ubiquinone] 1 beta subcomplex subunit 3 [K03959]
* NDUFB4 (119045182): NADH dehydrogenase [ubiquinone] 1 beta subcomplex subunit 4 [K03960]
* 119054436: NADH dehydrogenase [ubiquinone] 1 beta subcomplex subunit 4-like [K03960]
* NDUFB5 (119043023): NADH dehydrogenase [ubiquinone] 1 beta subcomplex subunit 5, mitochondrial isoform X1 [K03961]
* NDUFB6 (119060007): NADH dehydrogenase [ubiquinone] 1 beta subcomplex subunit 6 isoform X1 [K03962]
* NDUFB7 (119049700): NADH dehydrogenase [ubiquinone] 1 beta subcomplex subunit 7 [K03963]
* NDUFB8 (119059659): NADH dehydrogenase [ubiquinone] 1 beta subcomplex subunit 8, mitochondrial [K03964]
* NDUFB9 (119064637): NADH dehydrogenase [ubiquinone] 1 beta subcomplex subunit 9 [K03965]
* 119057225: NADH dehydrogenase [ubiquinone] 1 beta subcomplex subunit 10-B-like [K03966]
* NDUFB10 (119058250): NADH dehydrogenase [ubiquinone] 1 beta subcomplex subunit 10 [K03966]
* NDUFC1 (119034973): NADH dehydrogenase [ubiquinone] 1 subunit C1, mitochondrial [K03967]
* NDUFC2 (119044291): NADH dehydrogenase [ubiquinone] 1 subunit C2 [K03968]
* C1QA (119042177): complement C1q subcomponent subunit A [K03986]
* C1QB (119042178): complement C1q subcomponent subunit B [K03987]
* C1QC (128626680): complement C1q subcomponent subunit C [K03988]
* C5 (119035937): complement C5 isoform X1 [K03994]
* C6 (119044248): complement component C6 [K03995]
* C7 (119044236): complement component C7 [K03996]
* C8A (119051656): complement component C8 alpha chain isoform X1 [K03997]
* C8B (119051649): complement component C8 beta chain [K03998]
* C8G (119036066): complement component C8 gamma chain [K03999]
* C9 (119044257): complement component C9 isoform X1 [K04000]
* PRKACA (119049690): cAMP-dependent protein kinase catalytic subunit alpha [K04345; EC 2.7.11.11]
* PRKACB (119062886): cAMP-dependent protein kinase catalytic subunit beta isoform X1 [K04345; EC 2.7.11.11]
* PPP3CB (119038093): serine/threonine-protein phosphatase 2B catalytic subunit beta isoform isoform X1 [K04348; EC 3.1.3.16]
* PPP3CA (119054082): protein phosphatase 3 catalytic subunit alpha isoform X1 [K04348; EC 3.1.3.16]
* PPP3CC (119054654): serine/threonine-protein phosphatase 2B catalytic subunit gamma isoform isoform X1 [K04348; EC 3.1.3.16]
* MAPK3 (119040930): mitogen-activated protein kinase 3 [K04371; EC 2.7.11.24]
* MAPK1 (119059157): mitogen-activated protein kinase 1 [K04371; EC 2.7.11.24]
* 119045974: activating transcription factor of chaperone-like [K04374]
* ATF4 (119060217): cyclic AMP-dependent transcription factor ATF-4 [K04374]
* IL1A (119065843): interleukin-1 alpha [K04383]
* RAC1 (119041500): ras-related C3 botulinum toxin substrate 1 [K04392]
* 119051762: rho-related BTB domain-containing protein 1-like [K04392]
* CASP9 (119049966): caspase-9 [K04399; EC 3.4.22.62]
* MAPK9 (119042614): mitogen-activated protein kinase 9 isoform X1 [K04440; EC 2.7.11.24]
* MAPK8 (119046845): mitogen-activated protein kinase 8 isoform X1 [K04440; EC 2.7.11.24]
* MAPK10 (119062834): mitogen-activated protein kinase 10 isoform X2 [K04440; EC 2.7.11.24]
* MAPK14 (119050071): mitogen-activated protein kinase 14 isoform X1 [K04441; EC 2.7.11.24]
* MAPK13 (119050081): mitogen-activated protein kinase 13 isoform X2 [K04441; EC 2.7.11.24]
* MAPK12 (119060490): mitogen-activated protein kinase 12 [K04441; EC 2.7.11.24]
* MAPK11 (119060539): mitogen-activated protein kinase 11 isoform X1 [K04441; EC 2.7.11.24]
* ATF2 (119057201): cyclic AMP-dependent transcription factor ATF-2 isoform X1 [K04450]
* DDIT3 (119035664): DNA damage-inducible transcript 3 protein [K04452]
* 119045049: interleukin-1 beta-like [K04519]
* IL1B (119065847): interleukin-1 beta [K04519]
* 119036390: superoxide dismutase [Cu-Zn] 4A [K04565; EC 1.15.1.1]
* SOD1 (119061029): superoxide dismutase [Cu-Zn] [K04565; EC 1.15.1.1]
* 119060799: caspase 12 [K04741; EC 3.4.22.-]
* CACNA1B (119036142): voltage-dependent N-type calcium channel subunit alpha-1B [K04849]
* CACNA1C (119051688): voltage-dependent L-type calcium channel subunit alpha-1C isoform X4 [K04850]
* CACNA1D (119041393): voltage-dependent L-type calcium channel subunit alpha-1D isoform X7 [K04851]
* CACNA1F (119059521): voltage-dependent L-type calcium channel subunit alpha-1F [K04853]
* CACNA1S (119060725): voltage-dependent L-type calcium channel subunit alpha-1S [K04857]
* ITPR1 (119036740): inositol 1,4,5-trisphosphate receptor type 1 isoform X1 [K04958]
* ITPR2 (119048995): inositol 1,4,5-trisphosphate receptor type 2 isoform X1 [K04959]
* ITPR3 (119041225): inositol 1,4,5-trisphosphate receptor type 3 isoform X1 [K04960]
* RYR1 (119046710): ryanodine receptor 1 isoform X1 [K04961]
* RYR2 (119065955): ryanodine receptor 2 isoform X1 [K04962]
* RYR3 (119040254): ryanodine receptor 3 [K04963]
* GRIN1 (119036136): glutamate receptor ionotropic, NMDA 1 isoform X1 [K05208]
* GRIN2A (119041361): glutamate receptor ionotropic, NMDA 2A isoform X1 [K05209]
* GRIN2B (119042816): glutamate receptor ionotropic, NMDA 2B [K05210]
* GRIN2C (119065316): glutamate receptor ionotropic, NMDA 2C isoform X1 [K05211]
* GRIN2D (119045219): glutamate receptor ionotropic, NMDA 2D [K05212]
* GRIN3A (119044846): glutamate receptor ionotropic, NMDA 3A [K05213]
* GRIN3B (119044589): glutamate receptor ionotropic, NMDA 3B [K05214]
* IL6 (119042560): interleukin-6 isoform X1 [K05405]
* PRNP (119051200): prion protein [K05634]
* LAMC1 (119049616): laminin subunit gamma-1 [K05635]
* FYN (119044480): tyrosine-protein kinase Fyn isoform X1 [K05703; EC 2.7.10.2]
* VDAC1 (119037617): voltage-dependent anion-selective channel protein 1 [K05862]
* 119035353: ADP,ATP carrier protein 1, mitochondrial [K05863]
* SLC25A4 (119036890): ADP/ATP translocase 1 [K05863]
* SLC25A31 (119037676): ADP/ATP translocase 4 [K05863]
* SLC25A6 (119045737): ADP/ATP translocase 3 [K05863]
* 119046880: ADP,ATP carrier protein [K05863]
* 119050103: ADP/ATP translocase 3-like [K05863]
* SLC25A5 (119062994): ADP/ATP translocase 2 [K05863]
* CREB1 (119064343): cyclic AMP-responsive element-binding protein 1 isoform X1 [K05870]
* PRKCD (119041430): protein kinase C delta type [K06068; EC 2.7.11.13]
* PPP3R1 (119035024): calcineurin subunit B type 1 isoform X1 [K06268]
* PPP3R2 (119044841): calcineurin subunit B type 2 [K06268]
* 119054181: calcineurin B-like protein 2 [K06268]
* 119063034: calcineurin B-like protein 6 [K06268]
* CAV1 (119052722): caveolin 1 [K06278]
* NCAM2 (119061340): neural cell adhesion molecule 2 isoform X1 [K06491]
* NCAM1 (119062241): neural cell adhesion molecule 1 isoform X1 [K06491]
* ADRM1 (119055367): proteasomal ubiquitin receptor ADRM1 isoform X1 [K06691]
* PSMD9 (119060767): 26S proteasome non-ATPase regulatory subunit 9 [K06693]
* 119038898: LOW QUALITY PROTEIN: tubulin alpha-3 chain-like [K07374]
* 119038913: tubulin alpha-3 chain-like [K07374]
* TUBA1B (119042369): tubulin alpha-1B chain [K07374]
* TUBA1A (119042383): tubulin alpha-1A chain [K07374]
* 119042392: tubulin alpha-1C chain [K07374]
* TUBA8 (119044362): tubulin alpha-8 chain [K07374]
* 119056884: tubulin alpha-4A chain [K07374]
* 119056902: tubulin alpha-1D chain [K07374]
* TUBAL3 (119057309): tubulin alpha chain-like 3 [K07374]
* 119057933: tubulin alpha-2 chain [K07374]
* 119063035: tubulin alpha [K07374]
* 128627378: tubulin alpha [K07374]
* 119035893: tubulin beta chain-like [K07375]
* TUBB4B (119036117): tubulin beta-4B chain [K07375]
* TUBB6 (119041269): tubulin beta-6 chain isoform X1 [K07375]
* 119043932: tubulin beta chain-like [K07375]
* TUBB (119046346): tubulin beta chain [K07375]
* TUBB3 (119047208): tubulin beta-3 chain isoform X1 [K07375]
* 119050603: tubulin beta-1 chain [K07375]
* 119051789: tubulin beta-2B chain [K07375]
* TUBB2A (119051790): tubulin beta-2A chain isoform X1 [K07375]
* TUBB1 (119055365): tubulin beta-1 chain [K07375]
* TUBB4A (119063792): tubulin beta-4A chain [K07375]
* RAC2 (119060271): ras-related C3 botulinum toxin substrate 2 [K07860]
* 119047041: cytochrome b-245 light chain isoform X1 [K08009]
* NCF2 (119049621): neutrophil cytosol factor 2 [K08010]
* NCF1 (119042037): neutrophil cytosol factor 1 [K08011]
* NCF4 (119060311): neutrophil cytosol factor 4 isoform X1 [K08012]
* 119035254: cytochrome c [K08738]
* 119035643: cytochrome c [K08738]
* 119045636: cytochrome c [K08738]
* EIF2AK3 (119062169): eukaryotic translation initiation factor 2-alpha kinase 3 isoform X1 [K08860; EC 2.7.11.1]
* CREB5 (119035286): cyclic AMP-responsive element-binding protein 5 isoform X2 [K09047]
* CREB3 (119048742): cyclic AMP-responsive element-binding protein 3 isoform X1 [K09048]
* CREB3L4 (119061780): cyclic AMP-responsive element-binding protein 3-like protein 4 isoform X1 [K09048]
* CREB3L3 (119063765): cyclic AMP-responsive element-binding protein 3-like protein 3 isoform X1 [K09048]
* CREB3L1 (119064485): cyclic AMP-responsive element-binding protein 3-like protein 1 isoform X1 [K09048]
* CREB3L2 (119065205): cyclic AMP-responsive element-binding protein 3-like protein 2 [K09048]
* ATF6B (119053748): cyclic AMP-dependent transcription factor ATF-6 beta isoform X1 [K09049]
* EGR1 (119051075): early growth response protein 1 [K09203]
* HSPA5 (119061149): endoplasmic reticulum chaperone BiP [K09490; EC 5.6.1.10]
* STIP1 (119045457): stress-induced-phosphoprotein 1 [K09553]
* PPIF (119056937): peptidyl-prolyl cis-trans isomerase F, mitochondrial [K09565; EC 5.2.1.8]
* KIF5A (119035670): kinesin heavy chain isoform X1 [K10396; EC 5.6.1.3]
* KIF5B (119064196): kinesin-1 heavy chain isoform X1 [K10396; EC 5.6.1.3]
* KIF5C (119065583): kinesin heavy chain [K10396; EC 5.6.1.3]
* KLC2 (119041903): kinesin light chain 2 isoform X1 [K10407]
* KLC3 (119051343): kinesin light chain 3 [K10407]
* KLC4 (119056066): kinesin light chain 4 [K10407]
* KLC1 (119063096): kinesin light chain 1 [K10407]
* SEM1 (119042895): 26S proteasome complex subunit SEM1 [K10881]
* 119062394: 26S proteasome complex subunit SEM1-like [K10881]
* NDUFB11 (119060282): NADH dehydrogenase [ubiquinone] 1 beta subcomplex subunit 11, mitochondrial [K11351]
* NDUFA12 (119060482): NADH dehydrogenase [ubiquinone] 1 alpha subcomplex subunit 12 [K11352]
* NDUFA13 (119054709): NADH dehydrogenase [ubiquinone] 1 alpha subcomplex subunit 13 [K11353]
* CCL5 (119065296): C-C motif chemokine 5 [K12499]
* CAV2 (119052720): caveolin 2 [K12958]
* CAV3 (119041448): caveolin 3 [K12959]
* VDAC2 (119038134): voltage-dependent anion-selective channel protein 2 [K15040]
* 119053810: voltage-dependent anion channel protein 2 [K15040]
* VDAC3 (119047138): voltage-dependent anion-selective channel protein 3 [K15041]
* MCU (119038081): calcium uniporter protein, mitochondrial isoform X1 [K20858]
* CYBB (119063653): cytochrome b-245 heavy chain [K21421; EC 1.-.-.-]

The pathway described above: Prion disease - Artibeus jamaicensis (Jamaican fruit-eating bat)
KEGG pathway ajm05020
Class: Human Diseases > Neurodegenerative disease
